Glutathione metabolism in Psychrobacter glaciei
Subsystem of Psychrobacter_glaciei_S33_bc28__testmultiplegenomes_RAST_fbamodel_SEED_model (TheMEMOLab/SalmonMicrobialGenomeAtlas_SMGA), a genome-scale metabolic model of Psychrobacter glaciei. It holds 6 reactions and 8 genes.
The model file names no subsystems; reactions are grouped by the subsystem or pathway that their identifiers have in BiGG, VMH, KEGG or MetaCyc, so a group may be only a fragment of its pathway.

1. gamma-L-Glutamyl-L-cysteine:glycine ligase (ADP-forming), EC 6.3.2.3
   ATP + Glycine + gamma-Glutamylcysteine -> ADP + Phosphate + GSH + H+  (cytosol_0)
   Genes: Psychrobacter_glaciei_S33_bc28__testmultiplegenomes.RAST.CDS.1240

2. Glutathione:hydrogen-peroxide oxidoreductase, EC 1.11.1.9
   H2O2 + 2 GSH -> 2 H2O + Oxidized glutathione  (cytosol_0)
   Genes: Psychrobacter_glaciei_S33_bc28__testmultiplegenomes.RAST.CDS.2694

3. glutathione:NADP+ oxidoreductase, EC 1.6.4.2, 1.8.1.7
   NADP + 2 GSH <-> NADPH + H+ + Oxidized glutathione  (cytosol_0)
   Genes: Psychrobacter_glaciei_S33_bc28__testmultiplegenomes.RAST.CDS.1171

4. glutathione gamma glutamylaminopeptidase, EC 2.3.2.2, 3.4.19.13
   H2O + GSH <-> L-Glutamate + Cys-Gly  (cytosol_0)
   Genes: Psychrobacter_glaciei_S33_bc28__testmultiplegenomes.RAST.CDS.163

5. L-Glutamate:L-cysteine gamma-ligase (ADP-forming), EC 6.3.2.2
   ATP + L-Glutamate + L-Cysteine -> ADP + Phosphate + H+ + gamma-Glutamylcysteine  (cytosol_0)
   Genes: Psychrobacter_glaciei_S33_bc28__testmultiplegenomes.RAST.CDS.1798

6. L cysteinylglycine dipeptidase, EC 3.4.11.1, 3.4.11.2, 3.4.11.23
   H2O + Cys-Gly <-> Glycine + L-Cysteine  (cytosol_0)
   Genes: Psychrobacter_glaciei_S33_bc28__testmultiplegenomes.RAST.CDS.2291 or Psychrobacter_glaciei_S33_bc28__testmultiplegenomes.RAST.CDS.39 or Psychrobacter_glaciei_S33_bc28__testmultiplegenomes.RAST.CDS.1809

Genes: Psychrobacter_glaciei_S33_bc28__testmultiplegenomes.RAST.CDS.1240, Psychrobacter_glaciei_S33_bc28__testmultiplegenomes.RAST.CDS.1798, Psychrobacter_glaciei_S33_bc28__testmultiplegenomes.RAST.CDS.2291, Psychrobacter_glaciei_S33_bc28__testmultiplegenomes.RAST.CDS.39, Psychrobacter_glaciei_S33_bc28__testmultiplegenomes.RAST.CDS.1809, Psychrobacter_glaciei_S33_bc28__testmultiplegenomes.RAST.CDS.2694, Psychrobacter_glaciei_S33_bc28__testmultiplegenomes.RAST.CDS.163, Psychrobacter_glaciei_S33_bc28__testmultiplegenomes.RAST.CDS.1171